2021364.4 (emmamglass/bacterialvaginosis_interactions): Drug metabolism - cytochrome P450
Organism: Bifidobacteriaceae bacterium N170
4 reactions and 2 genes.
The model file names no subsystems; reactions are grouped by the subsystem or pathway that their identifiers have in BiGG, VMH, KEGG or MetaCyc, so a group may be only a fragment of its pathway.
Gene identifiers with a prefix, such as abs:AZOBR_p1130155, appear to be sequence matches in KEGG and can belong to other species.

reaction | equation | compartment | EC | gene rule | PMID
4-Glutathionyl Cyclophosphamide Hydrolase | Aldophosphamide + GSH <-> 4-Glutathionyl cyclophosphamide + H2O | cytosol | 2.5.1.18 | abs:AZOBR_p1130155 | -
2-phenyl-1,3-propanediol monocarbamate:NAD+ oxidoreductase | 2-Phenyl-1,3-propanediol monocarbamate + NAD <-> 3-Carbamoyl-2-phenylpropionaldehyde + NADH + H+ | cytosol | 1.1.1.1 | gvg:HMPREF0421_20841 | -
4-hydroxy-5-phenyltetrahydro-1,3-oxazin-2-one:NAD+ oxidoreductase | 4-Hydroxy-5-phenyltetrahydro-1,3-oxazin-2-one + NAD -> 5-Phenyl-1,3-oxazinane-2,4-dione + NADH + H+ | cytosol | 1.1.1.1 | gvg:HMPREF0421_20841 | -
alcophosphamide:NAD+ oxidoreductase | NADH + H+ + Aldophosphamide <-> Alcophosphamide + NAD | cytosol | 1.1.1.1 | gvg:HMPREF0421_20841 | -